MapMan bin: RNA biosynthesis > organelle machinery > RNA polymerase activities > plastid-encoded RNA polymerase (PEP) complex > regulatory co-factor components > component TAC18
Species: Oryza alta
Database: MapMan bin assignment (PLAZA 5.0)
Identifier: 15.6.1.2.3.8
Parent bin: RNA biosynthesis > organelle machinery > RNA polymerase activities > plastid-encoded RNA polymerase (PEP) complex > regulatory co-factor components

Genes assigned to this bin (2):
- GWHGAZTO021146
- GWHGAZTO072755
